XMP biosynthesis via de novo pathway in Nocardioides daedukensis

Class: Purine metabolism. Proteins placed by automatic annotation (unreviewed entries).

Sub-pathway: XMP from IMP
Step 1 of 1: IMP dehydrogenase (EC 1.1.1.205). Genes: guaB (BJ980_003064, A0A7Y9S0P5)
  IMP + NAD(+) + H2O = XMP + NADH + H(+) [RHEA:11708]
